S-adenosyl-L-methionine biosynthesis in Martelella mediterranea DSM 17316

Class: Amino-acid biosynthesis. Proteins placed by automatic annotation (unreviewed entries).

Other members. Genes: metK (Mame_03899, A0A1U9Z6F4)
